Organism: Oryza sativa ssp. japonica
Source: MapMan bin assignment (PLAZA 5.0)

CPN60 chaperonin heterodimer (5):
LOC107275738, LOC4327993, LOC4339910, LOC4351976, LOC9268167

Auxiliary co-chaperone (4):
Os06g0197550, LOC4330925, LOC4347161, LOC4340394

Auxiliary co-chaperone (1):
- LOC4349426 (10 kDa chaperonin 1, chloroplastic)

Factor (3):
- LOC4334513 (chaperonin-like RbcX protein 2, chloroplastic)
- LOC4345611 (chaperonin-like RBCX protein 1, chloroplastic)
- LOC4343652 (chaperonin-like RbcX protein 2, chloroplastic)

Factor (1):
LOC4348745

Factor (1):
- LOC107277382 (probable pterin-4-alpha-carbinolamine dehydratase, chloroplastic)

Factor (1):
LOC4340929

MapMan bin: Photosynthesis > calvin cycle > ribulose-1,5-bisphosphat carboxylase/oxygenase (RuBisCo) activity > RuBisCo assembly
Identifier: 1.2.1.2
Parent bin: Photosynthesis > calvin cycle > ribulose-1,5-bisphosphat carboxylase/oxygenase (RuBisCo) activity
Child terms with annotated genes: Photosynthesis > calvin cycle > ribulose-1,5-bisphosphat carboxylase/oxygenase (RuBisCo) activity > RuBisCo assembly > CPN60 chaperonin heterodimer (5); Photosynthesis > calvin cycle > ribulose-1,5-bisphosphat carboxylase/oxygenase (RuBisCo) activity > RuBisCo assembly > auxiliary co-chaperone (CPN20) (4); Photosynthesis > calvin cycle > ribulose-1,5-bisphosphat carboxylase/oxygenase (RuBisCo) activity > RuBisCo assembly > auxiliary co-chaperone (CPN10) (1); Photosynthesis > calvin cycle > ribulose-1,5-bisphosphat carboxylase/oxygenase (RuBisCo) activity > RuBisCo assembly > assembly factor (RbcX) (3); Photosynthesis > calvin cycle > ribulose-1,5-bisphosphat carboxylase/oxygenase (RuBisCo) activity > RuBisCo assembly > assembly factor (RAF1) (1); Photosynthesis > calvin cycle > ribulose-1,5-bisphosphat carboxylase/oxygenase (RuBisCo) activity > RuBisCo assembly > assembly factor (RAF2) (1); Photosynthesis > calvin cycle > ribulose-1,5-bisphosphat carboxylase/oxygenase (RuBisCo) activity > RuBisCo assembly > assembly factor (BSD2) (1)
